One subsystem of EMBL GEMs Nocardiopsis potens DSM 45234, a genome-scale metabolic model of Nocardiopsis potens DSM 45234: 3 reactions and 4 genes.
The model file names no subsystems; reactions are grouped by the subsystem or pathway that their identifiers have in BiGG, VMH, KEGG or MetaCyc, so a group may be only a fragment of its pathway.

1. Menaquinone:FAD oxidoreductase
   FADH2 + Menaquinone 8 → FAD + Menaquinol 8  (cytosol)
   Genes: WP_017593151.1 and WP_017594700.1 and WP_017596218.1

2. NAD:FAD oxidoreductase
   FADH2 + 2 NAD+ + Ferredoxin (reduced form 4:2) ⇌ FAD + 2 NADH + Ferredoxin (oxidized form 4:2)  (cytosol)
   Genes: WP_017593151.1 and WP_017594700.1

3. NADH dehydrogenase
   3 H+ [cytosol] + NADH [cytosol] + Ubiquinone [cytosol] → NAD+ [cytosol] + 2 H+ [extracellular space] + Ubiquinol [cytosol]
   Genes: WP_026120431.1

Genes: WP_017593151.1, WP_017594700.1, WP_017596218.1, WP_026120431.1

Subsystem: Energy Metabolism